Organism: Vibrio hepatarius. Proteins placed by automatic annotation (unreviewed entries).

Sub-pathway: 5-phospho-alpha-D-ribose 1-diphosphate from D-ribose 5-phosphate (route I)
Step 1 of 1: ribose-phosphate diphosphokinase (EC 2.7.6.1). Genes: prs (AKJ31_06705, A0A0M0I3J7)
  D-ribose 5-phosphate + ATP = 5-phospho-alpha-D-ribose 1-diphosphate + AMP + H(+) [RHEA:15609]

Not placed at a step:
Member: phosphopentomutase (EC 5.4.2.7). Genes: deoB (AKJ31_09955, A0A0M0I091)
  2-deoxy-alpha-D-ribose 1-phosphate = 2-deoxy-D-ribose 5-phosphate [RHEA:27658]
  alpha-D-ribose 1-phosphate = D-ribose 5-phosphate [RHEA:18793]

Pathway: 5-phospho-alpha-D-ribose 1-diphosphate biosynthesis (metabolic intermediate biosynthesis) in Vibrio hepatarius.
